Organism: Mus musculus

Inferred computationally, by protein orthology, from the curated human pathway; names of forms and residue numbers follow that pathway's proteins.

Steps in order:

1. BRD7 binds SMARCC dimer:SMARCDs:SMARCE1:SMARCB1:ARID2
Equation: SMARCC dimer:SMARCDs:SMARCE1:SMARCB1:ARID2 + BRD7 -> SMARCC dimer:SMARCDs:SMARCE1:SMARCB1:ARID2:BRD7
Compartment: nucleoplasm
Where:
  SMARCC dimer:SMARCDs:SMARCE1:SMARCB1:ARID2 = complex of SMARCC dimer:SMARCDs:SMARCE1:SMARCB1, Ghost homologue of ARID2
  SMARCC dimer:SMARCDs:SMARCE1:SMARCB1 = complex of SMARCC dimer:SMARCDs, Smarce1, Smarcb1
  SMARCC dimer:SMARCDs = complex of SMARCC dimers, Smarcd1,2,3
  SMARCC dimers = any of SMARCC1 dimer, SMARCC1:SMARCC2 dimer, SMARCC2 dimer
  SMARCC1 dimer = complex of 2 Smarcc1(2-1105)
  SMARCC1:SMARCC2 dimer = complex of Smarcc1(2-1105), Smarcc2(1-1214)
  SMARCC2 dimer = complex of 2 Smarcc2(1-1214)
  Smarcd1,2,3 = any of Smarcd1, Smarcd2, Smarcd3
  SMARCC dimer:SMARCDs:SMARCE1:SMARCB1:ARID2:BRD7 = complex of BRD7, SMARCC dimer:SMARCDs:SMARCE1:SMARCB1, Ghost homologue of ARID2
PMID: 30343899, 16265664, 17498659, 22464331, 18809673, 26365797, 35477757, 30397315, 33053319, 36496390
Next: step 2

2. PHF10 binds SMARCC dimer:SMARCDs:SMARCE1:SMARCB1:ARID2:BRD7
Equation: SMARCC dimer:SMARCDs:SMARCE1:SMARCB1:ARID2:BRD7 + PHF10 -> SMARCC dimer:SMARCDs:SMARCE1:SMARCB1:ARID2:BRD7:PHF10
Compartment: nucleoplasm
Where:
  SMARCC dimer:SMARCDs:SMARCE1:SMARCB1:ARID2:BRD7:PHF10 = complex of BRD7, SMARCC dimer:SMARCDs:SMARCE1:SMARCB1, Ghost homologue of ARID2, PHF10
PMID: 30343899, 35477757, 30397315, 33053319, 36496390, 34465901
Next: step 3

3. PBRM1-containing ATPase complex binds SMARCC dimer:SMARCDs:SMARCE1:SMARCB1:ARID2:BRD&:PHF10
Equation: SMARCC dimer:SMARCDs:SMARCE1:SMARCB1:ARID2:BRD7:PHF10 + PBRM1 ATPase complex -> pBAF
Compartment: nucleoplasm
Where:
  PBRM1 ATPase complex = complex of Bcl7a,b,c, 2 PBRM1, Actg1(1-375), SMARCA2,SMARCA4, Actl6a
  Bcl7a,b,c = any of Bcl7a, Bcl7b, Bcl7c
  SMARCA2,SMARCA4 = any of Smarca2(1-1590), Smarca4(1-1647)
  pBAF = complex of BRD7, SMARCC dimer:SMARCDs:SMARCE1:SMARCB1, Ghost homologue of ARID2, PHF10, PBRM1 ATPase complex
PMID: 36801810, 30343899, 28945250, 32001526, 35477757, 33053319, 36496390

4. SMARCC binds SMARCD
Equation: 2 SMARCC1,2 + Smarcd1,2,3 -> SMARCC dimer:SMARCDs
Compartment: nucleoplasm
Where:
  SMARCC1,2 = any of Smarcc1(2-1105), Smarcc2(1-1214)
PMID: 10078207, 30343899, 19279220, 8804307, 33053319
Next: step 5
Leads on, in another pathway, to: BICRA, BICRAL and BRD9 bind SMARCC dimer:SMARCDs

5. SMARCE1 and SMARCB1 bind SMARCC dimer:SMARCDs
Equation: SMARCC dimer:SMARCDs + Smarce1 + Smarcb1 -> SMARCC dimer:SMARCDs:SMARCE1:SMARCB1
Compartment: nucleoplasm
PMID: 30343899, 28945250, 32001526, 27941797, 33053319
Leads on, in another pathway, to: BICRA, BICRAL and BRD9 bind SMARCC dimer:SMARCDs

Participating genes (17): Actg1, Actl6a, Bcl7a, Bcl7b, Bcl7c, Brd7, Pbrm1, Phf10, Smarca2, Smarca4, Smarcb1, Smarcc1, Smarcc2, Smarcd1, Smarcd2, Smarcd3, Smarce1

These steps make up the pathway: Formation of the polybromo-BAF (pBAF) complex
Reactome R-MMU-9933939

Part of: SWI/SNF chromatin remodelers

PMID: 32958894, 30343899, 11078522, 18809673, 11780067, 37031881, 33053319, 8895581, 36496390, 33143733, 28381560, 35477757, 8804307, 38066320, 32303701, 15985610